FBXL13
Organism: Homo sapiens
Evidence: text mining, prediction, high-throughput screens or automatic expansion of pathway diagrams; not curated as such by hand
Identifier: Q8NEE6
Protein name: F-box and leucine-rich repeat protein 13

Text-mined or predicted regulation:
Transcription factors without a cited paper, each regulates transcription of FBXL13: CTCF, E2F1, EGR1, ESR1, FOS, FOXA1, GATA2, GATA3, HNF4A, MITF, RUNX1, STAT1, TAL1, TP53 [PAZAR, DoRothEA confidence D]; HES1, LEF1 [ReMap, DoRothEA confidence D]